# COL2A1
Organism: Callithrix jacchus

Receptors in cell-cell communication lists:
1. DDR2: listed by ConnectomeDB2025; inferred from the human pair; PMID 15544808, 17703188, 9659900
2. ENSCJAG00000019860: listed by ConnectomeDB2025; inferred from the human pair; PMID 9659900
3. ITGA1: listed by ConnectomeDB2025; inferred from the human pair; PMID 16043429
4. ITGA10: listed by ConnectomeDB2025; inferred from the human pair; PMID 9685391
5. ITGA2: listed by ConnectomeDB2025; inferred from the human pair; PMID 10713152, 16043429, 7520045, 7688313
6. ITGB1: listed by ConnectomeDB2025; inferred from the human pair; PMID 30854241, 7520045, 9685391
7. OSCAR: listed by ConnectomeDB2025; inferred from the human pair; PMID 21841309